Organism: Capsicum annuum
Source: MapMan bin assignment (PLAZA 5.0)

Genes assigned to this bin (3):
- CAN.G134.110
- CAN.G359.9
- CAN.G1693.12

MapMan bin: Carbohydrate metabolism > oxidative pentose phosphate pathway > non-oxidative phase > ribose 5-phosphate isomerase
Identifier: 3.9.2.1
Parent bin: Carbohydrate metabolism > oxidative pentose phosphate pathway > non-oxidative phase
